EMBL GEMs Mycobacterium chubuense NBB4: genome-scale metabolic model of Mycobacterium chubuense NBB4
Built automatically with CarveMe from the RefSeq genome (Machado et al. 2018, PMID 30192979).

The model has 1509 reactions, 1074 metabolites and 998 genes. Metabolites by compartment: cytosol 817, extracellular space 130, periplasm 127.
The model file names no subsystems; reactions are grouped by the subsystem or pathway that their identifiers have in BiGG, VMH, KEGG or MetaCyc, so a group may be only a fragment of its pathway.

Subsystems (reactions, genes):
- Exchange and demand reactions: 131, 0
- Cofactor and Prosthetic Group Biosynthesis: 123, 116
- Cell Envelope Biosynthesis: 118, 56
- Transport, Inner Membrane: 111, 53
- Glycerophospholipid metabolism: 88, 26
- Alternate Carbon Metabolism: 88, 90
- Nucleotide Salvage Pathway: 79, 60
- Transport: 75, 67
- Membrane Lipid Metabolism: 43, 41
- Inorganic Ion Transport and Metabolism: 36, 34
- Transport, Outer Membrane Porin: 33, 1
- Transport, extracellular: 29, 23
- Arginine and proline metabolism: 28, 38
- Glycolysis / Gluconeogenesis: 25, 39
- Oxidative Phosphorylation: 23, 48
- Reactions with no subsystem: 22, 15
- Purine and Pyrimidine Biosynthesis: 21, 27
- Membrane Metabolism: 19, 7
- Methionine Metabolism: 19, 14
- Tyrosine, Tryptophan, and Phenylalanine Metabolism: 19, 20
- Valine, leucine, and isoleucine metabolism: 17, 18
- Citric Acid Cycle: 14, 19
- Threonine and Lysine Metabolism: 14, 19
- Pyruvate metabolism: 13, 22
- Folate Metabolism: 13, 14
- Pentose phosphate pathway: 12, 13
- Fatty Acid Metabolism: 11, 7
- Aromatic Compounds Degradation, B Ketoadipate pathway: 10, 10
- Histidine metabolism: 10, 11
- Cysteine Metabolism: 9, 17
- Redox Metabolism: 9, 12
- Glycine and Serine Metabolism: 9, 12
- Nitrogen metabolism: 8, 10
- Aromatic Compound degradation: 8, 10
- Anaplerotic Reactions: 8, 7
- Vitamins and Cofactor Biosynthesis: 7, 5
- Alanine and Aspartate Metabolism: 7, 12
- Transport, Outer Membrane: 6, 1
- Lipids: 6, 7
- Carbohydrates and related molecules: 6, 2
- Lysine metabolism: 6, 9
- Fatty acid activation: 6, 10
- 4 hydroxyphenylacetate catabolism: 5, 1
- Amino acids and related molecules: 5, 3
- Butanoate metabolism: 4, 3
- TCA cycle: 4, 6
- Sulfur metabolism: 4, 4
- Methylglyoxal Metabolism: 4, 6
- Glycine, serine and threonine metabolism: 4, 3
- Polyprenyl Metabolism: 4, 1
- Valine, leucine and isoleucine degradation: 4, 3
- Central Metabolism: 4, 8
- Glutamate metabolism: 4, 9
- Energy Metabolism: 4, 5
- Aromatic Acid Breakdown: 3, 2
- Fatty Acid Degradation: 3, 9
- Riboflavin metabolism: 3, 4
- Propanoate metabolism: 3, 13
- Murein Recycling: 3, 3
- Amino Acid Metabolism: 3, 5
- Glycerolipid metabolism: 3, 6
- Other Amino Acid Metabolism: 3, 3
- Membrane bioenergetics: 3, 4
- Galactose metabolism: 3, 1
- Putative Transporters: 3, 1
- Glyoxylate and dicarboxylate metabolism: 3, 5
- Glycine, serine, alanine, and threonine metabolism: 3, 3
- Fatty acid synthesis: 3, 2
- Murein Biosynthesis: 3, 3
- Nucleotide Metabolism: 2, 2
- Purine synthesis: 2, 1
- Alternate Carbon and Nitrogen source, Amines and Polyamines Metabolism: 2, 2
- Secondary transporters: 2, 0
- Purine metabolism: 2, 1
- Phosphate and sulfur: 2, 1
- Photosynthesis: 2, 1
- Respiratory chain: 2, 2
- Glyoxylate Metabolism: 2, 2
- Tyrosine metabolism: 2, 2
- Channel-type facilitator: 2, 4
- Starch and sucrose metabolism: 2, 2
- Fructose and mannose metabolism: 2, 3
- Sugar Metabolism: 2, 2
- NAD Metabolism: 2, 1
- Biomass and maintenance functions: 2, 3
- Gluconeogenesis: 2, 4
- Respiration: 2, 2
- Cofactor Metabolism: 2, 2
- Benzoate degradation: 1, 5
- Urea cycle and metabolism of amino groups: 1, 1
- Aminosugars metabolism: 1, 1
- Transport of unknown mechanism: 1, 0
- Thiamine metabolism: 1, 1
- IMP Biosynthesis: 1, 3
- Ubiquinone Biosynthesis: 1, 1
- Starch metabolism: 1, 1
- beta-Alanine metabolism: 1, 0
- Transport, ABC system: 1, 3
- Pyrimidine metabolism: 1, 1
- Folate biosynthesis: 1, 0
- UTP/CTP de novo Synthesis: 1, 1
- Wood Ljungadhl Pathway: 1, 2
- One carbon pool by folate: 1, 2
- Glycogen Metabolism: 1, 1
- Glutathione metabolism: 1, 1
- Terpenoid backbone biosynthesis: 1, 1
- Fatty acid elongation: 1, 2
- Laminarine Metabolism: 1, 1
- Inositol phosphate metabolism: 1, 1
- 1 2 Propanediol Catabolism: 1, 1
- Inositol Metabolism: 1, 3
- Nicotinate and nicotinamide metabolism: 1, 1
- Other: 1, 0
- Photorespiration/Glyoxylate Degredation: 1, 0
- CoA Biosynthesis: 1, 1
- Vitamin B6 metabolism: 1, 1
- Pyridoxine Metabolism: 1, 1
- Nucleotides: 1, 2
- Oxidoreduction of electron transfer metabolites: 1, 1
- Lipopolysaccharide biosynthesis: 1, 1
- Cofactor and Prosthetic Group Metabolism: 1, 6
- Tryptophan metabolism: 1, 2
- UREA CYCLE: 1, 3
- Nucleotides and nucleic acids: 1, 0
- Aromatic Compounds Degradation, Toluene Pathway: 1, 2

Biomass reaction Biomass reaction: 0.000215957 10-Formyltetrahydrofolate + 0.497466 L-Alanine + 0.000215957 S-Adenosyl-L-methionine + 0.286451 L-Arginine + 0.233442 L-Asparagine + 0.233442 L-Aspartate + 52.4155 ATP + 0.00504062 Calcium + 0.00504062 Chloride + 0.000557809 Coenzyme A + 9.68419e-05 Co2+ + 0.129292 CTP + 0.000686609 Cu2+ + 0.0886878 L-Cysteine + 0.0253397 DATP + 0.0261638 DCTP + 0.0261638 DGTP + 0.0253397 DTTP + 0.000215957 Flavin adenine dinucleotide oxidized + 0.00650293 Fe2+ + 0.00756142 Fe3+ + 0.254849 L-Glutamine + 0.254849 L-Glutamate + 0.59329 Glycine + 0.208303 GTP + 47.0666 H2O + 0.0917461 L-Histidine + 0.281354 L-Isoleucine + 0.189029 Potassium + 0.436303 L-Leucine + 0.332324 L-Lysine + 0.148832 L-Methionine + 0.00840103 Magnesium + 0.000215957 5,10-Methylenetetrahydrofolate + 0.000669178 Mn2+ + 9.68419e-05 Menaquinol 8 + 0.00177318 Nicotinamide adenine dinucleotide + 0.000432883 Nicotinamide adenine dinucleotide phosphate + 0.179414 L-Phenylalanine + 0.214074 L-Proline + 0.000215957 Pyridoxal 5'-phosphate + 0.000215957 Riboflavin + 0.208977 L-Serine + 0.004201 Sulfate + 0.000215957 5,6,7,8-Tetrahydrofolate + 0.000215957 Thiamine diphosphate + 0.245675 L-Threonine + 0.0550478 L-Tryptophan + 0.133541 L-Tyrosine + 0.0968419 Undecaprenyl-diphospho-N-acetylmuramoyl-(N-acetylglucosamine)-L-ala-D-glu-meso-2,6-diaminopimeloyl-D-ala-D-ala + 0.139553 UTP + 0.409798 L-Valine + 0.000330231 Zinc => 52.2462 ADP + 52.2462 H+ + 52.242 Phosphate + 0.749462 Diphosphate